Pathway: Ribosome - Fructilactobacillus myrtifloralis
KEGG pathway fmt03010
Organism: Fructilactobacillus myrtifloralis (Prokaryotes > Bacteria > Bacilli > Fructilactobacillus)
The steps and any description are KEGG's general ones. This genome's genes are matched to them by orthology.
Only part of this genome's gene assignments is listed here.
Class: Genetic Information Processing > Translation

[Genes]
* M3M35_02555: 16S ribosomal RNA [K01977]
* M3M35_04435: 16S ribosomal RNA [K01977]
* M3M35_04485: 16S ribosomal RNA [K01977]
* M3M35_04950: 16S ribosomal RNA [K01977]
* M3M35_05970: 16S ribosomal RNA [K01977]
* M3M35_06225: 16S ribosomal RNA [K01977]
* M3M35_02540: 23S ribosomal RNA [K01980]
* M3M35_04430: 23S ribosomal RNA [K01980]
* M3M35_04480: 23S ribosomal RNA [K01980]
* M3M35_04965: 23S ribosomal RNA [K01980]
* M3M35_05975: 23S ribosomal RNA [K01980]
* M3M35_06230: 23S ribosomal RNA [K01980]
* rrf (M3M35_02535): 5S ribosomal RNA [K01985]
* rrf (M3M35_04425): 5S ribosomal RNA [K01985]
* rrf (M3M35_04475): 5S ribosomal RNA [K01985]
* rrf (M3M35_04970): 5S ribosomal RNA [K01985]
* rrf (M3M35_05980): 5S ribosomal RNA [K01985]
* rrf (M3M35_06235): 5S ribosomal RNA [K01985]
* rplA (M3M35_06385): large subunit ribosomal protein L1 [K02863]
* rplJ (M3M35_06390): large subunit ribosomal protein L10 [K02864]
* rplK (M3M35_06380): large subunit ribosomal protein L11 [K02867]
* rplN (M3M35_03065): large subunit ribosomal protein L14 [K02874]
* rplO (M3M35_03020): large subunit ribosomal protein L15 [K02876]
* rplP (M3M35_03080): large subunit ribosomal protein L16 [K02878]
* rplQ (M3M35_02980): large subunit ribosomal protein L17 [K02879]
* rplR (M3M35_03035): large subunit ribosomal protein L18 [K02881]
* rplT (M3M35_00865): large subunit ribosomal protein L20 [K02887]
* rplU (M3M35_01025): large subunit ribosomal protein L21 [K02888]
* rplV (M3M35_03090): large subunit ribosomal protein L22 [K02890]
* rplW (M3M35_03105): large subunit ribosomal protein L23 [K02892]
* rplX (M3M35_03060): large subunit ribosomal protein L24 [K02895]
* rpmA (M3M35_01035): large subunit ribosomal protein L27 [K02899]
* rpmB (M3M35_01130): large subunit ribosomal protein L28 [K02902]
* rpmC (M3M35_03075): large subunit ribosomal protein L29 [K02904]
* rplC (M3M35_03115): large subunit ribosomal protein L3 [K02906]
* rpmD (M3M35_03025): large subunit ribosomal protein L30 [K02907]
* rpmF (M3M35_00915): large subunit ribosomal protein L32 [K02911]
* rpmG (M3M35_00975): large subunit ribosomal protein L33 [K02913]
* rpmG (M3M35_06365): large subunit ribosomal protein L33 [K02913]
* rpmH (M3M35_04800): large subunit ribosomal protein L34 [K02914]
* rpmI (M3M35_00860): large subunit ribosomal protein L35 [K02916]
* rpmJ (M3M35_03000): large subunit ribosomal protein L36 [K02919]
* rplD (M3M35_03110): large subunit ribosomal protein L4 [K02926]
* rplE (M3M35_03055): large subunit ribosomal protein L5 [K02931]
* rplL (M3M35_06395): large subunit ribosomal protein L7/L12 [K02935]
* rplI (M3M35_04855): large subunit ribosomal protein L9 [K02939]
* rpsA (M3M35_01530): small subunit ribosomal protein S1 [K02945]
* rpsK (M3M35_02990): small subunit ribosomal protein S11 [K02948]
* rpsL (M3M35_03135): small subunit ribosomal protein S12 [K02950]
* rpsM (M3M35_02995): small subunit ribosomal protein S13 [K02952]
* rpsO (M3M35_02145): small subunit ribosomal protein S15 [K02956]
* rpsP (M3M35_01185): small subunit ribosomal protein S16 [K02959]
* rpsQ (M3M35_03070): small subunit ribosomal protein S17 [K02961]
* rpsR (M3M35_04845): small subunit ribosomal protein S18 [K02963]
* rpsS (M3M35_03095): small subunit ribosomal protein S19 [K02965]
* rpsB (M3M35_01875): small subunit ribosomal protein S2 [K02967]
* rpsT (M3M35_02150): small subunit ribosomal protein S20 [K02968]
* rpsU (M3M35_01660): small subunit ribosomal protein S21 [K02970]
* rpsC (M3M35_03085): small subunit ribosomal protein S3 [K02982]
* rpsD (M3M35_00330): small subunit ribosomal protein S4 [K02986]
* rpsE (M3M35_03030): small subunit ribosomal protein S5 [K02988]
* rpsF (M3M35_04835): small subunit ribosomal protein S6 [K02990]
* rpsG (M3M35_03130): small subunit ribosomal protein S7 [K02992]
* rpsH (M3M35_03045): small subunit ribosomal protein S8 [K02994]
* rpsI (M3M35_02950): small subunit ribosomal protein S9 [K02996]
